TERPENOID_BACKBONE_BIOSYNTHESIS
Gossypium arboreum, PlantGSEA

ko00900 Terpenoid backbone biosynthesis

Genes (48):
Cotton_A_28220, Cotton_A_09012, Cotton_A_28651, Cotton_A_08638, Cotton_A_17013, Cotton_A_10205, Cotton_A_17179, Cotton_A_33139, Cotton_A_12191, Cotton_A_13078, Cotton_A_01042, Cotton_A_36810, Cotton_A_06494, Cotton_A_31118, Cotton_A_32287, Cotton_A_28272, Cotton_A_04201, Cotton_A_05787, Cotton_A_09010, Cotton_A_05120, Cotton_A_13281, Cotton_A_38581, Cotton_A_02494, Cotton_A_31652, Cotton_A_09013,
Cotton_A_21115, Cotton_A_24614, Cotton_A_02930, Cotton_A_15121, Cotton_A_14604, Cotton_A_35779, Cotton_A_09011, Cotton_A_34233, Cotton_A_07637, Cotton_A_09539, Cotton_A_00117, Cotton_A_20856, Cotton_A_12164, Cotton_A_04623, Cotton_A_02023, Cotton_A_17187, Cotton_A_07939, Cotton_A_21759, Cotton_A_02166, Cotton_A_30720, Cotton_A_10981, Cotton_A_15768, Cotton_A_04799
